# Fatty acid degradation - Vulgatibacter incomptus
KEGG pathway vin00071
Organism: Vulgatibacter incomptus (Prokaryotes > Bacteria > Myxococcota > Vulgatibacter)
Projected from a reference pathway through KEGG orthologs, so not all of it need apply to this organism.
Class: Metabolism > Lipid metabolism

## beta-Oxidation (module M00087, complete in this genome)
1. Palmitoyl-CoA => trans-Hexadec-2-enoyl-CoA. Palmitoyl-CoA + FAD <=> trans-Hexadec-2-enoyl-CoA + FADH2 (R01279, EC 1.3.8.7). Catalysed by acyl-CoA dehydrogenase: AKJ08_2146.
2. trans-Hexadec-2-enoyl-CoA <=> (S)-3-Hydroxyhexadecanoyl-CoA. (S)-3-Hydroxyhexadecanoyl-CoA <=> trans-Hexadec-2-enoyl-CoA + H2O (R04738, EC 4.2.1.17). Catalysed by 3-hydroxyacyl-CoA dehydrogenase / enoyl-CoA hydratase / 3-hydroxybutyryl-CoA epimerase: AKJ08_2751.
3. (S)-3-Hydroxyhexadecanoyl-CoA <=> 3-Oxopalmitoyl-CoA. (S)-3-Hydroxyhexadecanoyl-CoA + NAD+ <=> 3-Oxopalmitoyl-CoA + NADH + H+ (R04737, EC 1.1.1.35). Catalysed by 3-hydroxyacyl-CoA dehydrogenase / enoyl-CoA hydratase / 3-hydroxybutyryl-CoA epimerase: AKJ08_2751.
4. 3-Oxopalmitoyl-CoA <=> Tetradecanoyl-CoA + Acetyl-CoA. Tetradecanoyl-CoA + Acetyl-CoA <=> CoA + 3-Oxopalmitoyl-CoA (R03991, EC 2.3.1.16). Catalysed by acetyl-CoA acyltransferase: AKJ08_2752.
5. Tetradecanoyl-CoA => trans-Tetradec-2-enoyl-CoA. Tetradecanoyl-CoA + FAD <=> trans-Tetradec-2-enoyl-CoA + FADH2 (R03990, EC 1.3.8.7). Catalysed by acyl-CoA dehydrogenase: AKJ08_2146.
6. trans-Tetradec-2-enoyl-CoA <=> (S)-3-Hydroxytetradecanoyl-CoA. (S)-3-Hydroxytetradecanoyl-CoA <=> trans-Tetradec-2-enoyl-CoA + H2O (R04740, EC 4.2.1.17). Catalysed by 3-hydroxyacyl-CoA dehydrogenase / enoyl-CoA hydratase / 3-hydroxybutyryl-CoA epimerase: AKJ08_2751.
7. (S)-3-Hydroxytetradecanoyl-CoA <=> 3-Oxotetradecanoyl-CoA. (S)-3-Hydroxytetradecanoyl-CoA + NAD+ <=> 3-Oxotetradecanoyl-CoA + NADH (R04739, EC 1.1.1.35). Catalysed by 3-hydroxyacyl-CoA dehydrogenase / enoyl-CoA hydratase / 3-hydroxybutyryl-CoA epimerase: AKJ08_2751.
8. 3-Oxotetradecanoyl-CoA <=> Lauroyl-CoA + Acetyl-CoA. Lauroyl-CoA + Acetyl-CoA <=> CoA + 3-Oxotetradecanoyl-CoA (R03858, EC 2.3.1.16). Catalysed by acetyl-CoA acyltransferase: AKJ08_2752.
9. Lauroyl-CoA => 2-trans-Dodecenoyl-CoA. Lauroyl-CoA + FAD <=> 2-trans-Dodecenoyl-CoA + FADH2 (R03857, EC 1.3.8.7). Catalysed by acyl-CoA dehydrogenase: AKJ08_2146.
10. 2-trans-Dodecenoyl-CoA <=> (S)-3-Hydroxydodecanoyl-CoA. (S)-3-Hydroxydodecanoyl-CoA <=> 2-trans-Dodecenoyl-CoA + H2O (R04170, EC 4.2.1.17). Catalysed by 3-hydroxyacyl-CoA dehydrogenase / enoyl-CoA hydratase / 3-hydroxybutyryl-CoA epimerase: AKJ08_2751.
11. (S)-3-Hydroxydodecanoyl-CoA <=> 3-Oxododecanoyl-CoA. (S)-3-Hydroxydodecanoyl-CoA + NAD+ <=> 3-Oxododecanoyl-CoA + NADH + H+ (R04741, EC 1.1.1.35). Catalysed by 3-hydroxyacyl-CoA dehydrogenase / enoyl-CoA hydratase / 3-hydroxybutyryl-CoA epimerase: AKJ08_2751.
12. 3-Oxododecanoyl-CoA <=> Decanoyl-CoA + Acetyl-CoA. Decanoyl-CoA + Acetyl-CoA <=> CoA + 3-Oxododecanoyl-CoA (R04742, EC 2.3.1.16). Catalysed by acetyl-CoA acyltransferase: AKJ08_2752.
13. Decanoyl-CoA => trans-Dec-2-enoyl-CoA. Decanoyl-CoA + FAD <=> trans-Dec-2-enoyl-CoA + FADH2 (R04754, EC 1.3.8.7). Catalysed by acyl-CoA dehydrogenase: AKJ08_2146.
14. trans-Dec-2-enoyl-CoA <=> (S)-Hydroxydecanoyl-CoA. (S)-Hydroxydecanoyl-CoA <=> trans-Dec-2-enoyl-CoA + H2O (R04744, EC 4.2.1.17). Catalysed by 3-hydroxyacyl-CoA dehydrogenase / enoyl-CoA hydratase / 3-hydroxybutyryl-CoA epimerase: AKJ08_2751.
15. (S)-Hydroxydecanoyl-CoA <=> 3-Oxodecanoyl-CoA. Reaction R04743. No gene is listed for this step.
16. 3-Oxodecanoyl-CoA <=> Octanoyl-CoA + Acetyl-CoA. Octanoyl-CoA + Acetyl-CoA <=> CoA + 3-Oxodecanoyl-CoA (R03778, EC 2.3.1.16). Catalysed by acetyl-CoA acyltransferase: AKJ08_2752.
17. Octanoyl-CoA => trans-Oct-2-enoyl-CoA. Octanoyl-CoA + FAD <=> trans-Oct-2-enoyl-CoA + FADH2 (R03777, EC 1.3.8.7). Catalysed by acyl-CoA dehydrogenase: AKJ08_2146.
18. trans-Oct-2-enoyl-CoA <=> (S)-3-Hydroxyoctanoyl-CoA. (S)-3-Hydroxyoctanoyl-CoA <=> trans-Oct-2-enoyl-CoA + H2O (R04746, EC 4.2.1.17). Catalysed by 3-hydroxyacyl-CoA dehydrogenase / enoyl-CoA hydratase / 3-hydroxybutyryl-CoA epimerase: AKJ08_2751.
19. (S)-3-Hydroxyoctanoyl-CoA <=> 3-Oxooctanoyl-CoA. (S)-3-Hydroxyoctanoyl-CoA + NAD+ <=> 3-Oxooctanoyl-CoA + NADH + H+ (R04745, EC 1.1.1.35). Catalysed by 3-hydroxyacyl-CoA dehydrogenase / enoyl-CoA hydratase / 3-hydroxybutyryl-CoA epimerase: AKJ08_2751.
20. 3-Oxooctanoyl-CoA <=> Hexanoyl-CoA + Acetyl-CoA. Hexanoyl-CoA + Acetyl-CoA <=> CoA + 3-Oxooctanoyl-CoA (R04747, EC 2.3.1.16). Catalysed by acetyl-CoA acyltransferase: AKJ08_2752.
21. Hexanoyl-CoA => trans-Hex-2-enoyl-CoA. Hexanoyl-CoA + FAD <=> trans-Hex-2-enoyl-CoA + FADH2 (R04751, EC 1.3.8.1, 1.3.8.7). Catalysed by butyryl-CoA dehydrogenase: AKJ08_1234; acyl-CoA dehydrogenase: AKJ08_2146.
22. trans-Hex-2-enoyl-CoA <=> (S)-Hydroxyhexanoyl-CoA. (S)-Hydroxyhexanoyl-CoA <=> trans-Hex-2-enoyl-CoA + H2O (R04749, EC 4.2.1.17). Catalysed by 3-hydroxyacyl-CoA dehydrogenase / enoyl-CoA hydratase / 3-hydroxybutyryl-CoA epimerase: AKJ08_2751.
23. (S)-Hydroxyhexanoyl-CoA <=> 3-Oxohexanoyl-CoA. (S)-Hydroxyhexanoyl-CoA + NAD+ <=> 3-Oxohexanoyl-CoA + NADH + H+ (R04748, EC 1.1.1.35). Catalysed by 3-hydroxyacyl-CoA dehydrogenase / enoyl-CoA hydratase / 3-hydroxybutyryl-CoA epimerase: AKJ08_2751.
24. 3-Oxohexanoyl-CoA <=> Butanoyl-CoA + Acetyl-CoA. Acetyl-CoA + Butanoyl-CoA <=> CoA + 3-Oxohexanoyl-CoA (R01177, EC 2.3.1.16, 2.3.1.9). Catalysed by acetyl-CoA C-acetyltransferase: AKJ08_1204; acetyl-CoA acyltransferase: AKJ08_2752.
25. Butanoyl-CoA => Crotonoyl-CoA. Butanoyl-CoA + FAD <=> FADH2 + Crotonoyl-CoA (R01175, EC 1.3.8.1, 1.3.8.7). Catalysed by butyryl-CoA dehydrogenase: AKJ08_1234; acyl-CoA dehydrogenase: AKJ08_2146.
26. Crotonoyl-CoA <=> (S)-3-Hydroxybutanoyl-CoA. (S)-3-Hydroxybutanoyl-CoA <=> Crotonoyl-CoA + H2O (R03026, EC 4.2.1.17). Catalysed by 3-hydroxyacyl-CoA dehydrogenase / enoyl-CoA hydratase / 3-hydroxybutyryl-CoA epimerase: AKJ08_2751.
27. (S)-3-Hydroxybutanoyl-CoA <=> Acetoacetyl-CoA. (S)-3-Hydroxybutanoyl-CoA + NAD+ <=> Acetoacetyl-CoA + NADH + H+ (R01975, EC 1.1.1.35). Catalysed by 3-hydroxyacyl-CoA dehydrogenase / enoyl-CoA hydratase / 3-hydroxybutyryl-CoA epimerase: AKJ08_2751.
28. Acetoacetyl-CoA <=> Acetyl-CoA. 2 Acetyl-CoA <=> CoA + Acetoacetyl-CoA (R00238, EC 2.3.1.16, 2.3.1.9). Catalysed by acetyl-CoA C-acetyltransferase: AKJ08_1204; acetyl-CoA acyltransferase: AKJ08_2752.

## Further reactions
Hexadecanoic acid <=> Palmitoyl-CoA. ATP + Hexadecanoic acid + CoA <=> AMP + Palmitoyl-CoA + Diphosphate (R01280, EC 6.2.1.3). Catalysed by long-chain-fatty-acid---CoA ligase: AKJ08_0243, AKJ08_1908, AKJ08_3614.
(S)-3-Hydroxybutanoyl-CoA <=> (R)-3-Hydroxybutanoyl-CoA (R03276, EC 5.1.2.3). Catalysed by 3-hydroxyacyl-CoA dehydrogenase / enoyl-CoA hydratase / 3-hydroxybutyryl-CoA epimerase: AKJ08_2751.
Glutaryl-CoA => Crotonoyl-CoA. Glutaryl-CoA + FAD <=> FADH2 + Crotonoyl-CoA + CO2 (R02487, EC 1.3.8.6). Catalysed by glutaryl-CoA dehydrogenase: AKJ08_2651.
Primary alcohol <=> Aldehyde. Primary alcohol + NAD+ <=> Aldehyde + NADH + H+ (R00623, EC 1.1.1.1). Catalysed by S-(hydroxymethyl)glutathione dehydrogenase / alcohol dehydrogenase: AKJ08_3241; alcohol dehydrogenase, propanol-preferring: AKJ08_2580.
Aldehyde <=> Fatty acid. Aldehyde + NAD+ + H2O <=> Fatty acid + NADH + H+ (R00631, EC 1.2.1.3). Catalysed by aldehyde dehydrogenase (NAD+): AKJ08_0456.

## Modules complete in this genome
beta-Oxidation, acyl-CoA synthesis (M00086)
beta-Oxidation (M00087)
